L-homocysteine biosynthesis in Alicyclobacillus sacchari

Class: Amino-acid biosynthesis. Proteins placed by automatic annotation (unreviewed entries).

Sub-pathway: L-homocysteine from S-adenosyl-L-homocysteine
Step 1 of 1: adenosylhomocysteinase (EC 3.13.2.1). Genes: ahcY (C7445_10345, A0A4R8LSD7)
  S-adenosyl-L-homocysteine + H2O = L-homocysteine + adenosine [RHEA:21708]
